Dimethylallyl diphosphate biosynthesis in Marine Group I thaumarchaeote SCGC AAA799-P11

Class: Isoprenoid biosynthesis. Proteins placed by automatic annotation (unreviewed entries).

Other members. Genes: idi (AAA799P11_00890, A0A087RZP0)
